Organism: Hordeum vulgare
Source: MapMan bin assignment (PLAZA 5.0)

Genes assigned to this bin (1):
- Horvu_MOREX_3H01G058000

MapMan bin: RNA biosynthesis > RNA polymerase III-dependent transcription > regulatory protein (MAF1)
Identifier: 15.4.7
Parent bin: RNA biosynthesis > RNA polymerase III-dependent transcription
